# Streptomycin biosynthesis - Chroococcidiopsis thermalis
KEGG pathway cthe00521
Organism: Chroococcidiopsis thermalis (Prokaryotes > Bacteria > Cyanobacteriota > Chroococcidiopsis)
Genes are placed on KEGG's reference pathway by orthology. The organism may not use every step.
Class: Metabolism > Biosynthesis of other secondary metabolites

Streptomycin is an aminocyclitol-aminoglycoside antibiotic produced by Streptomyces griseus. Streptomycin consists of aminocyclitol (streptidine), 6-deoxyhexose (streptose), and N-methyl-L-glucosamine moieties, which are formed by independent biosynthetic pathways. All of the moieties are derived from D-glucose. The streptidine moiety is synthesized via myo-inositol, which is then oxidized at C-1 and transaminated to give scyllo-inosamine. After phosphorylation, the compound is transamidinated by arginine. The same procedure is repeated at the C-3 position. The streptose moiety is made from D-glucose via a dTDP-glucose pathway. The exact biosynthetic route for the N-methyl-L-glucosamine moiety is unknown, though the biosynthetic gene cluster have been proposed.

[dTDP-L-Rha biosynthesis, Glc-1P => dTDP-L-Rha (module M00793, complete in this genome)]
(1) D-Glucose 1-phosphate => dTDP-glucose. dTTP + D-Glucose 1-phosphate <=> Diphosphate + dTDP-glucose (R02328, EC 2.7.7.24). Catalysed by glucose-1-phosphate thymidylyltransferase: Chro_4642.
(2) dTDP-glucose => dTDP-4-oxo-6-deoxy-D-glucose. dTDP-glucose <=> dTDP-4-oxo-6-deoxy-D-glucose + H2O (R06513, EC 4.2.1.46). Catalysed by dTDP-glucose 4,6-dehydratase: Chro_2470, Chro_5239.
(3) dTDP-4-oxo-6-deoxy-D-glucose <=> dTDP-4-dehydro-beta-L-rhamnose (R06514, EC 5.1.3.13). Catalysed by dTDP-4-dehydrorhamnose 3,5-epimerase: Chro_0224, Chro_0700, Chro_4643.
(4) dTDP-4-dehydro-beta-L-rhamnose => dTDP-L-rhamnose. dTDP-L-rhamnose + NADP+ <=> dTDP-4-dehydro-beta-L-rhamnose + NADPH + H+ (R02777, EC 1.1.1.133). Catalysed by dTDP-4-dehydrorhamnose reductase: Chro_3417, Chro_4644.

[Further reactions]
D-Glucose 1-phosphate <=> D-Glucose 6-phosphate (R08639, EC 5.4.2.2). Catalysed by phosphoglucomutase: Chro_3562.
1D-myo-Inositol 3-phosphate => myo-Inositol. 1D-myo-Inositol 3-phosphate + H2O <=> myo-Inositol + Orthophosphate (R01187, EC 3.1.3.25). Catalysed by myo-inositol-1(or 4)-monophosphatase: Chro_0330, Chro_3488.
D-Glucose => D-Glucose 6-phosphate. ATP + D-Glucose <=> ADP + D-Glucose 6-phosphate (R00299, EC 2.7.1.2). Catalysed by glucokinase: Chro_5333; glucokinase: Chro_0327, Chro_0684.

[Compounds on the reference map, across all species]
D-Glucose; D-Glucose 6-phosphate; D-Glucose 1-phosphate; myo-Inositol; Streptomycin; dTDP-4-dehydro-beta-L-rhamnose; 2,4,6/3,5-Pentahydroxycyclohexanone; dTDP-glucose; Streptidine 6-phosphate; Streptomycin 6-phosphate; 1-Amino-1-deoxy-scyllo-inositol; Dihydrostreptomycin 6-phosphate; 1-Amino-1-deoxy-scyllo-inositol 4-phosphate; 1-Guanidino-1-deoxy-scyllo-inositol 4-phosphate; 1D-1-Guanidino-3-amino-1,3-dideoxy-scyllo-inositol; dTDP-L-rhamnose; dTDP-L-dihydrostreptose; 1D-myo-Inositol 3-phosphate; 1-Guanidino-1-deoxy-scyllo-inositol; 1D-1-Guanidino-1-deoxy-3-dehydro-scyllo-inositol; O-(1->4)-alpha-L-Dihydrostreptosyl-streptidine 6-phosphate; NDP-N-methyl-L-glucosamine; N1-Amidinostreptamine 6-phosphate; dTDP-4-oxo-6-deoxy-D-glucose

[Modules complete in this genome]
dTDP-L-Rha biosynthesis, Glc-1P => dTDP-L-Rha (M00793)

[Drugs]
Streptomycin (INN)

[Related pathways]
Polyketide sugar unit biosynthesis
